# GFRA2
Organism: Bos taurus
Protein name: GDNF family receptor alpha-2

Ligands in cell-cell communication lists:
1. GDNF: listed by ConnectomeDB2025; inferred from the human pair; PMID 9407096
2. NRTN: listed by ConnectomeDB2025; inferred from the human pair; PMID 10829012, 9182803, 9883723